Lipid metabolism
Arabidopsis thaliana, MapMan bin assignment (MapMan store resource 532)

Identifier: 5
Child terms with annotated genes: Lipid metabolism > fatty acid metabolism (175); Lipid metabolism > glycerolipid metabolism (155); Lipid metabolism > galactolipid and sulfolipid biosynthesis (11); Lipid metabolism > sphingolipid metabolism (49); Lipid metabolism > phytosterol metabolism (44); Lipid metabolism > lipid-A biosynthesis (10); Lipid metabolism > lipid trafficking (34); Lipid metabolism > lipid droplet-associated activities (44)

Lipid metabolism > fatty acid metabolism (175):
AAE13, SDRB, AT5G19760, NADP-ME2, MFP2, LACS7, AT1G35290, KCS21, ACLA-2, ACP2, ACP5, NADP-ME1, AIM1, KAT5, FAD8, AT5G60335, ACX4, ADS1, AT2G02765, AT3G11470, AT3G45770, CB5-D, PDH-E1 ALPHA, FAD7, AAE16,
AT3G02630, ACO3, LACS6, CAC2, EMB3147, AT4G16155, ACO1, AT4G04320, AT3G56130, ACLA-1, AT1G06090, BCCP2, AT5G59770, AT2G22230, PAS2, KAS III, DCI1, CBR, ACLB-1, KCS11, ACX3, ACX2, ACC2, ACP3, c-NAD-MDH1,
FATB, AT3G06470, AT3G02900, AAE15, NADP-ME4, KCR1, KCS14, KCS10, FAD3, AT5G16240, FTM1, c-NAD-MDH2, AT1G42960, PMDH2, KCS6, EMB3003, CB5-B, ABCA11, ACX6, PDH-E1 BETA, AT1G24360, AT3G06460, KCS15, ECH2, CB5-A,
AT4G14695, NADP-ME3, FADA, PKp3, FaTA, IBR10, CAC3, ECI1, KCS19, ACO2, KCS5, KCS12, AT1G75000, KCS16, ADS2, AT1G52670, AT2G34590, AT3G15870, AT2G22890, AT5G20090, AT3G20510, ADS4, KCS1, AT3G57280, CB5-C,
KCS13, mtACP3, SSI2, AT1G68280, CER2, MTACP-1, MLS, AAE7, AT3G02620, CB5-E, MOD1, LTA2, PKP-BETA1, AT5G10160, KCS3, ABCA9, KCS8, KCS20, mtACP2, AT2G38550, KCR2, PKP-ALPHA, HCD1, CSY1, KCS7,
AT1G06120, KCS17, PKT3, IBR3, AT3G02610, AT1G68260, AT4G13050, ACLA-3, KCS9, FAD5, CAC1, ABCA2, AT1G06360, AT3G15690, ACLB-2, ACS, AT2G04540, KCS4, CER10, ICL, CSY3, PKT4, AT4G22310, FAD6, ACC1,
c-NAD-MDH3, AT1G06100, AT4G13840, HOS3-1, PMDH1, FAB1, ALPHA DOX2, AT5G16660, AT4G05590, AT1G62190, KASI, ABCD1, accD, ACP1, DOX1, KCS18, AT3G23840, AT1G50740, LPD1, KCS2, FAD2, AT5G16230, AT1G35250, ACP4, CSY2

Lipid metabolism > glycerolipid metabolism (155):
AAPT1 AAPT2 AT1G02660 AT1G06250 AT1G11090 AT1G22520 AT1G33270 AT1G51440 AT1G56630 AT1G61850 AT1G72170 AT1G73600 AT1G74320 AT1G77420 At1g78690p AT1G80950 AT2G30550 AT2G31100 AT2G31690 AT2G35680 AT2G39400 AT2G39410 AT2G39420 AT2G42690 AT2G45670
AT2G47630 AT3G07690 AT3G14360 AT3G15830 AT3G44830 AT3G55180 AT3G55190 AT3G58830 AT3G61680 AT3G62590 AT3G62860 AT4G09760 AT4G24160 AT4G26770 AT4G29530 AT4G33100 AT4G39690 AT5G13070 AT5G16120 AT5G42930 AT5G43590 AT5G56610 AT5G67050 ATS1 ATS2
CCT1 CCT2 CDS1 CDS2 CDS4 CDS5 CK1 CLS DAD1 DGAT2 DGAT3 DGK1 DGK2 DGK3 DGK4 DGK5 DGK6 DGK7 DGL DGS1 DLAH DSEL EMB1075 emb1187 GLY1
GPAT1 GPAT2 GPAT3 GPAT4 GPAT5 GPAT6 GPAT7 GPAT8 GPAT9 GPDHC1 GPP1 GS1 LIP1 LPAT2 LPAT3 LPAT4 LPAT5 LPLAT1 LPLAT2 LPP2 LPP3 LPP4 LPPbeta LPPepsilon1 LPPepsilon2
LPPgamma MPL1 NHO1 NPC1 NPC2 NPC3 NPC4 NPC5 NPC6 PAP1 PDAT PECT1 PEPC1 PGP1 PGPS2 PLA-I{beta]2 PLA-I{gamma}1 PLA2-ALPHA PLA2-BETA PLA2-DELTA PLA2-GAMMA PLA2A PLDALPHA1 PLDALPHA2 PLDALPHA3
PLDBETA2 PLDDELTA PLDEPSILON PLDGAMMA1 PLDGAMMA2 PLDGAMMA3 PLDP1 PLDP2 PLMT PLP1 PLP4 PLP5 PLP6 PLP8 PLP9 PMEAMT pPLAIIIbeta PS2 PSD1 PSD2 PSD3 PSS1 ROD1 SDP1 SDP1-LIKE
SDP6 SGR2 TAG1 TLL1 XPL1

Lipid metabolism > galactolipid and sulfolipid biosynthesis (11):
- MGD2 (monogalactosyldiacylglycerol synthase 2)
- MGD1 (monogalactosyl diacylglycerol synthase 1)
- SQD1 (sulfoquinovosyldiacylglycerol 1)
- DGD2 (digalactosyl diacylglycerol deficient 2)
- PAH1 (Lipin family protein)
- DGD1 (UDP-Glycosyltransferase superfamily protein)
- SQD2 (sulfoquinovosyldiacylglycerol 2)
- SFR2 (Glycosyl hydrolase superfamily protein)
- PAH2 (phosphatidic acid phosphohydrolase 2)
- MGDC (monogalactosyldiacylglycerol synthase type C)
- UGP3 (UDP-glucose pyrophosphorylase 3)

Lipid metabolism > sphingolipid metabolism (49):
ACD11, ACD5, AT1G01230, AT1G06515, AT1G07380, AT1G26200, AT1G33700, AT2G19880, AT2G30942, AT2G38010, AT3G24180, AT3G48790, AT4G10060, AT4G39670, AT5G04500, AT5G42000, AT5G46220, AT5G49900, AT5G58980, ATCES1, AtIPCS1, AtIPCS2, AtIPCS3, DES-1-LIKE, DPL1,
EPC1, FAH1, FAH2, GLTP1, GLTP2, GLTP3, LAG1, LAG13, LCB1, LCB2, LCBK1, LCBK2, LOH2, PGSIP6, SBH1, SBH2, SLD1, SLD2, SPHK1, SPHK2, SPP1, SPT1, TSC10A, TSC10B

Lipid metabolism > phytosterol metabolism (44):
PSAT1, DWF1, AT2G43420, AT1G34520, AT3G04000, AT3G02590, UGT80B1, ERG28, SMO1-2, AT5G51420, AT5G18210, STE1, AT5G55330, AT1G34490, HYD1, SMO1-1, 3BETAHSD/D1, SMT1, CYP710A2, CYP710A4, AT5G55370, ASAT1, SMO2-2, DWF5, CPI1,
3BETAHSD/D2, SMT3, AT5G55320, SMT2, AT4G22755, FK, AT5G55350, SMO2-1, SGT, CYP710A1, AT1G60995, AT1G34500, AT5G55380, AT5G55360, CYP51G1, AT5G55340, AT4G13180, AT3G03980, CYP710A3

Lipid metabolism > lipid-A biosynthesis (10):
KDTA, LpxA, LpxB, LpxC1, LpxC3, LpxC4, LpxC5, LpxD1, LpxD2, LpxK

Lipid metabolism > lipid trafficking (34):
- AT1G17500 (ATPase E1-E2 type family protein / haloacid dehalogenase-like hydrolase family protein)
- ALIS5 (ALA-interacting subunit 5)
- ALA3 (aminophospholipid ATPase 3)
- ACBP2 (acyl-CoA binding protein 2)
- ALIS1 (ALA-interacting subunit 1)
- AT1G27695 (glycine-rich protein)
- ACBP1 (acyl-CoA binding protein 1)
- ACBP6 (acyl-CoA-binding protein 6)
- ALA2 (aminophospholipid ATPase 2)
- AT3G13900 (ATPase E1-E2 type family protein / haloacid dehalogenase-like hydrolase family protein)
- ACBP3 (acyl-CoA-binding domain 3)
- AT1G72700 (ATPase E1-E2 type family protein / haloacid dehalogenase-like hydrolase family protein)
- AT2G04940 (scramblase-like protein)
- ABCI14 (trigalactosyldiacylglycerol 1)
- ALA1 (aminophospholipid ATPase 1)
- AT5G46150 (LEM3 (ligand-effect modulator 3) family protein / CDC50 family protein)
- LACS8 (AMP-dependent synthetase and ligase family protein)
- PDE320 (pigment defective 320)
- ACBP4 (acyl-CoA binding protein 4)
- AT1G54320 (LEM3 (ligand-effect modulator 3) family protein / CDC50 family protein)
- AT3G27870 (ATPase E1-E2 type family protein / haloacid dehalogenase-like hydrolase family protein)
- ACBP5 (acyl-CoA binding protein 5)
- AT1G68710 (ATPase E1-E2 type family protein / haloacid dehalogenase-like hydrolase family protein)
- AT3G25610 (ATPase E1-E2 type family protein / haloacid dehalogenase-like hydrolase family protein)
- ACA.l (autoinhibited Ca2+/ATPase II)
- ORP3C (OSBP(oxysterol binding protein)-related protein 3C)
- ORP3B (OSBP(oxysterol binding protein)-related protein 3B)
- AT1G54280 (ATPase E1-E2 type family protein / haloacid dehalogenase-like hydrolase family protein)
- ABCI13 (non-intrinsic ABC protein 11)
- UNE18 (Oxysterol-binding family protein)
- AT1G16360 (LEM3 (ligand-effect modulator 3) family protein / CDC50 family protein)
- ABCI15 (trigalactosyldiacylglycerol2)
- AT1G26130 (ATPase E1-E2 type family protein / haloacid dehalogenase-like hydrolase family protein)
- LACS9 (long chain acyl-CoA synthetase 9)

Lipid metabolism > lipid droplet-associated activities (44):
- AT1G05510 (naphthalene 1,2-dioxygenase subunit alpha (DUF1264))
- AT1G23240 (Caleosin-related family protein)
- AT1G23250 (Caleosin-related family protein)
- AT1G29680 (histone acetyltransferase (DUF1264))
- AT1G29760 (Putative adipose-regulatory protein (Seipin))
- AT1G48990 (Oleosin family protein)
- AT1G67360 (Rubber elongation factor protein (REF))
- AT1G70680 (Caleosin-related family protein)
- AT2G25890 (Oleosin family protein)
- AT2G31985 (lipoprotein (DUF1264))
- AT2G34380 (Putative adipose-regulatory protein (Seipin))
- AT2G47780 (Rubber elongation factor protein (REF))
- AT3G01570 (Oleosin family protein)
- AT3G05500 (Rubber elongation factor protein (REF))
- AT3G18570 (Oleosin family protein)
- AT4G18920 (histone acetyltransferase (DUF1264))
- AT5G07571 (Oleosin family protein)
- AT5G07600 (Oleosin family protein)
- AT5G16460 (Putative adipose-regulatory protein (Seipin))
- AT5G16550 (voltage-dependent L-type calcium channel subunit)
- AT5G29560 (caleosin-related family protein)
- AT5G45690 (histone acetyltransferase (DUF1264))
- AT5G61610 (Oleosin family protein)
- ATPXG2 (PEROXYGENASE 2)
- ATS1
- CLO4 (Caleosin-related family protein)
- GRP14 (glycine-rich protein 14)
- GRP16 (glycine-rich protein 16)
- GRP17 (glycine rich protein 17)
- GRP18 (glycine-rich protein 18)
- GRP19 (glycine-rich protein 19)
- GRP20 (glycine-rich protein 20)
- HSD1 (hydroxysteroid dehydrogenase 1)
- HSD2 (hydroxysteroid dehydrogenase 2)
- HSD3 (hydroxysteroid dehydrogenase 3)
- HSD4 (hydroxysteroid dehydrogenase 4)
- HSD5 (hydroxysteroid dehydrogenase 5)
- HSD6 (hydroxysteroid dehydrogenase 6)
- HSD7 (hydroxysteroid dehydrogenase 7)
- OLEO1 (oleosin 1)
- OLEO2 (oleosin 2)
- OLEO3 (oleosin3)
- OLEO4 (oleosin 4)
- RD20 (Caleosin-related family protein)
